23S rRNA modification in Peribacillus butanolivorans PHB-7a

Genome GCF_003410415.1 (Bacilli); 8 of 12 orthologous groups present.

- RlmH, 23S rRNA pseudoU1915 N3-methylase RlmH (COG1576; EC 2.1.1.177): DTO10_RS11540 (WP_098177055.1, 159 aa)
- RlmK, 23S rRNA G2069 N7-methylase RlmK or C1962 C5-methylase RlmI (COG1092; EC 2.1.1.264): DTO10_RS11410 (WP_098177073.1, 399 aa)
- RlmL, 23S rRNA G2445 N2-methylase RlmL (COG0116; EC 2.1.1.173): DTO10_RS02045 (WP_056524964.1, 382 aa)
- RlmN, 23S rRNA A2503 and tRNA A37 adenine C2-methylase RlmN (COG0820; EC 2.1.1.192): DTO10_RS11535 (WP_056522010.1, 355 aa), DTO10_RS20295 (WP_053345276.1, 364 aa)
- RlhA, 23S rRNA C2501 and tRNA U34 5'-hydroxylation protein RlhA/YrrN/YrrO (COG0826): DTO10_RS00780 (WP_056520502.1, 315 aa), DTO10_RS03775 (WP_056528541.1, 423 aa), DTO10_RS03780 (WP_098177863.1, 309 aa)
- RluA, 23S rRNA- or tRNA-specific pseudouridine synthase RluA (COG0564; EC 5.4.99.28;EC 5.4.99.29): DTO10_RS17125 (WP_098176635.1, 296 aa), DTO10_RS18780 (WP_053345009.1, 299 aa), DTO10_RS20185 (WP_098175398.1, 305 aa)
- MrnC, 23S rRNA maturation mini-RNase III (COG1939; EC 3.1.26.-): DTO10_RS12260 (WP_053349080.1, 140 aa)
- YhaM, 23S rRNA maturation 3'-5' exoribonuclease YhaM (COG3481): DTO10_RS18230 (WP_053344913.1, 312 aa)
Not found in this genome: RlmE (COG0293), RlmF (COG3129), RlmJ (COG2961), RlmM (COG2933)
